O-Antigen nucleotide sugar biosynthesis - Sulfitobacter albidus
KEGG pathway sual00541
Organism: Sulfitobacter albidus (Prokaryotes > Bacteria > Alphaproteobacteria > Sulfitobacter)
The steps and any description are KEGG's general ones. This genome's genes are matched to them by orthology.
Class: Metabolism > Glycan biosynthesis and metabolism

[dTDP-L-Rha biosynthesis, Glc-1P => dTDP-L-Rha (module M00793, complete in this genome)]
1. D-Glucose 1-phosphate => dTDP-glucose. dTTP + D-Glucose 1-phosphate <=> Diphosphate + dTDP-glucose (R02328, EC 2.7.7.24). Catalysed by glucose-1-phosphate thymidylyltransferase: rfbA (KDD17_13845).
2. dTDP-glucose => dTDP-4-oxo-6-deoxy-D-glucose. dTDP-glucose <=> dTDP-4-oxo-6-deoxy-D-glucose + H2O (R06513, EC 4.2.1.46). Catalysed by dTDP-glucose 4,6-dehydratase: rfbB (KDD17_13855).
3. dTDP-4-oxo-6-deoxy-D-glucose <=> dTDP-4-dehydro-beta-L-rhamnose (R06514, EC 5.1.3.13). Catalysed by dTDP-4-dehydrorhamnose 3,5-epimerase: rfbC (KDD17_13860).
4. dTDP-4-dehydro-beta-L-rhamnose => dTDP-L-rhamnose. dTDP-L-rhamnose + NADP+ <=> dTDP-4-dehydro-beta-L-rhamnose + NADPH + H+ (R02777, EC 1.1.1.133). Catalysed by dTDP-4-dehydrorhamnose reductase: rfbD (KDD17_13850).

[CMP-KDO biosynthesis, ribulose-5P => CMP-KDO (module M00063, partly present)]
1. D-Ribulose 5-phosphate <=> D-Arabinose 5-phosphate. D-Arabinose 5-phosphate <=> D-Ribulose 5-phosphate (R01530, EC 5.3.1.13). Catalysed by arabinose-5-phosphate isomerase: KDD17_14535.
2. D-Arabinose 5-phosphate => 3-Deoxy-D-manno-octulosonate 8-phosphate. 3-Deoxy-D-manno-octulosonate 8-phosphate + Orthophosphate <=> Phosphoenolpyruvate + D-Arabinose 5-phosphate + H2O (R03254, EC 2.5.1.55). Catalysed by 2-dehydro-3-deoxyphosphooctonate aldolase (KDO 8-P synthase): kdsA (KDD17_14545).
3. 3-Deoxy-D-manno-octulosonate 8-phosphate => 3-Deoxy-D-manno-octulosonate. Reaction R03350. No gene is listed for this step.
4. 3-Deoxy-D-manno-octulosonate => CMP-3-deoxy-D-manno-octulosonate. CTP + 3-Deoxy-D-manno-octulosonate <=> Diphosphate + CMP-3-deoxy-D-manno-octulosonate (R03351, EC 2.7.7.38). Catalysed by 3-deoxy-manno-octulosonate cytidylyltransferase (CMP-KDO synthetase): KDD17_14540.

[UDP-GalNAcA biosynthesis, UDP-GlcNAc => UDP-GalNAcA (module M01036, partly present)]
1. UDP-N-acetyl-alpha-D-glucosamine => UDP-N-acetyl-2-amino-2-deoxy-D-glucuronate. UDP-N-acetyl-alpha-D-glucosamine + 2 NAD+ + H2O <=> UDP-N-acetyl-2-amino-2-deoxy-D-glucuronate + 2 NADH + 2 H+ (R00421, EC 1.1.1.136). Catalysed by UDP-N-acetyl-D-glucosamine/UDP-N-acetyl-D-galactosamine dehydrogenase: KDD17_01010.
2. UDP-N-acetyl-2-amino-2-deoxy-D-glucuronate <=> UDP-N-acetyl-D-galactosaminuronic acid. Reaction R08706. No gene is listed for this step.
3. From the substrate of step 1: UDP-N-acetyl-alpha-D-glucosamine => UDP-N-acetyl-D-galactosamine. Reaction R00418. No gene is listed for this step.
4. UDP-N-acetyl-D-galactosamine => UDP-N-acetyl-D-galactosaminuronic acid. UDP-N-acetyl-D-galactosamine + 2 NAD+ + H2O <=> UDP-N-acetyl-D-galactosaminuronic acid + 2 NADH + 2 H+ (R06894, EC 1.1.1.-). Catalysed by UDP-N-acetyl-D-glucosamine/UDP-N-acetyl-D-galactosamine dehydrogenase: KDD17_01010.

[Further reactions]
* UDP-glucose => UDP-glucuronate. UDP-glucose + H2O + 2 NAD+ <=> UDP-glucuronate + 2 NADH + 2 H+ (R00286, EC 1.1.1.22). Catalysed by UDPglucose 6-dehydrogenase: KDD17_14035.
* D-Mannose 1-phosphate <=> GDP-mannose. GTP + D-Mannose 1-phosphate <=> Diphosphate + GDP-mannose (R00885, EC 2.7.7.13). Catalysed by mannose-1-phosphate guanylyltransferase / mannose-6-phosphate isomerase: KDD17_14065.
* D-Glucose 1-phosphate <=> UDP-glucose. UTP + D-Glucose 1-phosphate <=> Diphosphate + UDP-glucose (R00289, EC 2.7.7.9). Catalysed by UTP--glucose-1-phosphate uridylyltransferase: galU (KDD17_14675).
* N-Acetyl-alpha-D-glucosamine 1-phosphate => UDP-N-acetyl-alpha-D-glucosamine. UTP + N-Acetyl-alpha-D-glucosamine 1-phosphate <=> Diphosphate + UDP-N-acetyl-alpha-D-glucosamine (R00416, EC 2.7.7.23). Catalysed by bifunctional UDP-N-acetylglucosamine pyrophosphorylase / glucosamine-1-phosphate N-acetyltransferase: glmU (KDD17_08410).

[Modules complete in this genome]
* dTDP-L-Rha biosynthesis, Glc-1P => dTDP-L-Rha (M00793)
